# Znf335
Organism: Mus musculus (translated from human by orthology)
Identifier: A2A5K6
Protein name: Zinc finger protein 335

Regulation collected from pathway and interaction resources:
Atm (Serine-protein kinase ATM) acts on Znf335 [SPIKE; PMID 17525332]
Binding partners, no direction known: Ccar2 [IntAct, Lit-BM-17; PMID 19131338]